Organism: Acinetobacter rudis CIP 110305. Proteins placed by automatic annotation (unreviewed entries).

Member: lipid IVA 3-deoxy-D-manno-octulosonic acid transferase (EC 2.4.99.12). Genes: F945_00206 (S3NPN3)
  lipid IVA (E. coli) + CMP-3-deoxy-beta-D-manno-octulosonate = alpha-Kdo-(2->6)-lipid IVA (E. coli) + CMP + H(+) [RHEA:28066]

Pathway: LPS core biosynthesis (bacterial outer membrane biogenesis) in Acinetobacter rudis CIP 110305.
